Organism: Rubripirellula lacrimiformis. Proteins placed by automatic annotation (unreviewed entries).

Sub-pathway: IMP from hypoxanthine
Step 1 of 1: hypoxanthine phosphoribosyltransferase (EC 2.4.2.8). Genes: hpt (K227x_31820, A0A517NCC0)
  GMP + diphosphate = guanine + 5-phospho-alpha-D-ribose 1-diphosphate [RHEA:25424]
  IMP + diphosphate = hypoxanthine + 5-phospho-alpha-D-ribose 1-diphosphate [RHEA:17973]

Pathway: IMP biosynthesis via salvage pathway (purine metabolism) in Rubripirellula lacrimiformis.
